Ubiquinone and other terpenoid-quinone biosynthesis in Flavonifractor plautii ERR1022446
Subsystem of AGORA2 Flavonifractor plautii ERR1022446, a genome-scale metabolic model of Flavonifractor plautii ERR1022446, version 2.01. It holds 14 reactions and 2 genes.

1. Chorismate pyruvate lyase (CHRPL), EC 4.1.3.40
   chorismate → 4-hydroxybenzoate + Pyruvate  (cytosol)

2. Hydroxybenzoate octaprenyltransferase (HBZOPT), EC 2.5.1.39
   4-hydroxybenzoate + all-trans-Octaprenyl diphosphate → 3-Octaprenyl-4-hydroxybenzoate + Diphosphate  (cytosol)

3. Octaprenyl-hydroxybenzoate decarboxylase (OPHBDC), EC 4.1.1.-
   3-Octaprenyl-4-hydroxybenzoate + H+ → 2-Octaprenylphenol + CO2  (cytosol)

4. 2-Octaprenylphenol hydroxylase (anaerobic) (OPHHX3)
   2-Octaprenylphenol + 2 ATP + 3 H2O + NAD+ → 2-Octaprenyl-6-hydroxyphenol + 2 ADP + 3 H+ + NADH + 2 phosphate  (cytosol)

5. 2-octaprenyl-6-hydroxyphenol methylase (OHPHM), EC 2.1.1.222, 2.1.1.64
   2-Octaprenyl-6-hydroxyphenol + S-Adenosyl-L-methionine → 2-Octaprenyl-6-methoxyphenol + S-Adenosyl-L-homocysteine + H+  (cytosol)

6. 2-octaprenyl-6-methoxyphenol hydroxylase (anaerobic) (OMPHHX3), EC 1.14.13.-
   2-Octaprenyl-6-methoxyphenol + 2 ATP + 3 H2O + NAD+ → 2-Octaprenyl-6-methoxy-1,4-benzoquinol + 2 ADP + 3 H+ + NADH + 2 phosphate  (cytosol)

7. 2-Octaprenyl-6-methoxy-benzoquinol methylase (OMBZLM), EC 2.1.1.201
   2-Octaprenyl-6-methoxy-1,4-benzoquinol + S-Adenosyl-L-methionine → 2-Octaprenyl-3-methyl-6-methoxy- 1,4-benzoquinol + S-Adenosyl-L-homocysteine + H+  (cytosol)

8. 2-Octaprenyl-3-methyl-6-methoxy-1,4-benzoquinol hydroxylase (anaerobic) (OMMBLHX3), EC 1.14.13.-
   2-Octaprenyl-3-methyl-6-methoxy- 1,4-benzoquinol + 2 ATP + 3 H2O + NAD+ → 2-Octaprenyl-3-methyl-5-hydroxy-6-methoxy-1,4-benzoquinol + 2 ADP + 3 H+ + NADH + 2 phosphate  (cytosol)

9. 3-Dimethylubiquinonol 3-methyltransferase (DMQMT), EC 2.1.1.64
   2-Octaprenyl-3-methyl-5-hydroxy-6-methoxy-1,4-benzoquinol + S-Adenosyl-L-methionine → S-Adenosyl-L-homocysteine + H+ + Ubiquinol-8  (cytosol)

10. S-adenosylmethione:2-demthylmenaquinone methyltransferase (menaquinone 7), reversed (AMMQT7rev), EC 2.1.1.163
   S-Adenosyl-L-homocysteine + H+ + Menaquinone 7 → 2-Demethylmenaquinone 7 + S-Adenosyl-L-methionine  (cytosol)

11. 1,4-dihydroxy-2-naphthoate polyprenyltransferase (DHNAOT7), EC 2.5.1.74
   2-Demethylmenaquinone 7 + CO2 + NADH + Diphosphate → 1,4-Dihydroxy-2-naphthoate + all-trans-Heptaprenyl diphosphate + NAD+  (cytosol)

12. 1,4-dihydroxy-2-naphthoate octaprenyltransferase (DHNAOT4), EC 2.5.1.74
   1,4-Dihydroxy-2-naphthoate + H+ + all-trans-Octaprenyl diphosphate → 2-Demethylmenaquinol 8 + CO2 + Diphosphate  (cytosol)

13. S-adenosylmethione:2-demthylmenaquinone methyltransferase (menaquinone 8) (AMMQT8)
   2-Demethylmenaquinone 8 + S-Adenosyl-L-methionine → S-Adenosyl-L-homocysteine + H+ + Menaquinone 8  (cytosol)
   Genes: ERR1022446.contigs.RAST.CDS.90 or ERR1022446.contigs.RAST.CDS.2158

14. 2-heptaprenyl-1,4-naphthoquinone methyltransferase (EC 2.1.1.163) (PHYQS), EC 2.1.1.-
   S-Adenosyl-L-methionine + Demethylphylloquinone ⇌ S-Adenosyl-L-homocysteine + H+ + phylloquinone  (cytosol)
   Genes: (ERR1022446.contigs.RAST.CDS.2158 or ERR1022446.contigs.RAST.CDS.90) or ERR1022446.contigs.RAST.CDS.90